Organism: Agathobacter rectalis ATCC 33656, genome GCF_000020605.1 (Clostridia); 18 of 24 orthologous groups of one pathway present.

- CysG, Uroporphyrinogen-III C-methyltransferase (COG0007; EC 2.1.1.107): EUBREC_RS04025 (WP_012741776.1, 521 aa)
- CobF, Precorrin-2 methylase (COG2243; EC 2.1.1.130): EUBREC_RS05075 (WP_306718984.1, 247 aa)
- CobJ, Precorrin-3B methylase (COG1010; EC 2.1.1.131): EUBREC_RS08630 (WP_041254068.1, 243 aa)
- CobM, Precorrin-4 methylase (COG2875; EC 2.1.1.133;EC 2.1.1.271): EUBREC_RS08640 (WP_012742757.1, 258 aa)
- CobK, Precorrin-6x reductase (COG2099; EC 1.3.1.54): EUBREC_RS08625 (WP_012742754.1, 684 aa)
- CobL, Precorrin-6B methylase 1 (COG2241; EC 2.1.1.132): EUBREC_RS08625 (WP_012742754.1, 684 aa)
- CobL, Precorrin-6B methylase 2 (COG2242; EC 2.1.1.132): EUBREC_RS08625 (WP_012742754.1, 684 aa)
- CobH, Precorrin-8X methylmutase CbiC/CobH (COG2082; EC 5.4.99.61): EUBREC_RS08650 (WP_041254580.1, 204 aa)
- CobB, Cobyrinic acid a,c-diamide synthase (COG1797; EC 6.3.5.9;EC6.3.5.11): EUBREC_RS08620 (WP_041254579.1, 500 aa)
- BtuR, ATP:corrinoid adenosyltransferase (COG2109; EC 2.5.1.17): EUBREC_RS11430 (WP_015517299.1, 159 aa)
- CobQ, Cobyric acid synthase (COG1492; EC 6.3.5.10): EUBREC_RS08690 (WP_012742767.1, 501 aa)
- CbiB, Cobalamin biosynthesis protein CobD/CbiB (COG1270; EC 6.3.1.10): EUBREC_RS08660 (WP_012742761.1, 330 aa)
- CobU, Adenosyl cobinamide kinase/adenosyl cobinamide phosphate guanylyltransferase (COG2087; EC 2.7.7.62;EC 2.7.1.156): EUBREC_RS08670 (WP_012742763.1, 148 aa), EUBREC_RS08680 (WP_012742765.1, 208 aa)
- CobS, Cobalamin synthase CobS (adenosylcobinamide-GDP ribazoletransferase) (COG0368; EC 2.7.8.26): EUBREC_RS08675 (WP_041254070.1, 254 aa)
- CbiK, Cobalamin biosynthesis protein CbiK, Co2+ chelatase (COG4822; EC 4.99.1.3): EUBREC_RS08715 (WP_012742772.1, 403 aa)
- CbiG, Cobalt-precorrin 5A hydrolase (COG2073; EC 3.7.1.12): EUBREC_RS08635 (WP_306718455.1, 375 aa)
- CbiD, Cobalt-precorrin-5B methyltransferase (COG1903; EC 2.1.1.195): EUBREC_RS08645 (WP_012742758.1, 382 aa)
- CobT, NaMN:DMB phosphoribosyltransferase (COG2038; EC 2.4.2.21): EUBREC_RS08685 (WP_012742766.1, 363 aa)
Not found in this genome: CobN (COG1429), CobT2 (COG4547), PduO (COG2096), CobY (COG2266), SirB (COG2138), CbiZ (COG1865)

Pathway or system: Cobalamine/B12 biosynthesis.
